Organism: Sphingomonas naasensis. Proteins placed by automatic annotation (unreviewed entries).

Sub-pathway: AMP from IMP
Step 1 of 2: adenylosuccinate synthase (EC 6.3.4.4). Genes: purA (E5A74_19055, A0A4S1W612), purA (E5A74_13135, A0A4S1WEU2)
  IMP + L-aspartate + GTP = N(6)-(1,2-dicarboxyethyl)-AMP + GDP + phosphate + 2 H(+) [RHEA:15753]
Step 2 of 2: adenylosuccinate lyase (EC 4.3.2.2). Genes: E5A74_20205 (A0A4V3QV45)
  (2S)-2-[5-amino-1-(5-phospho-beta-D-ribosyl)imidazole-4-carboxamido]succinate = 5-amino-1-(5-phospho-beta-D-ribosyl)imidazole-4-carboxamide + fumarate [RHEA:23920]
  N(6)-(1,2-dicarboxyethyl)-AMP = fumarate + AMP [RHEA:16853]

Pathway: AMP biosynthesis via de novo pathway (purine metabolism) in Sphingomonas naasensis.
